A KEGG organism pathway
Organism: Bordetella trematum (Prokaryotes > Bacteria > Betaproteobacteria > Bordetella)
Genes are placed on KEGG's reference pathway by orthology. The organism may not use every step.
Only part of this genome's gene assignments is listed here.

Reactions:
1D-myo-Inositol 3-phosphate => myo-Inositol. 1D-myo-Inositol 3-phosphate + H2O <=> myo-Inositol + Orthophosphate (R01187, EC 3.1.3.25). Catalysed by myo-inositol-1(or 4)-monophosphatase: suhB2 (SAMEA390648700064), suhB3 (SAMEA390648700526).
Inositol 1-phosphate => myo-Inositol. Inositol 1-phosphate + H2O <=> myo-Inositol + Orthophosphate (R01185, EC 3.1.3.25). Catalysed by myo-inositol-1(or 4)-monophosphatase: suhB2, suhB3.
3-Oxopropanoate => Acetyl-CoA. 3-Oxopropanoate + CoA + NAD+ <=> Acetyl-CoA + CO2 + NADH + H+ (R00705, EC 1.2.1.18, 1.2.1.27). Catalysed by malonate-semialdehyde dehydrogenase (acetylating) / methylmalonate-semialdehyde dehydrogenase: mmsA_1 (SAMEA390648701792), mmsA_2 (SAMEA390648702586), mmsA_3 (SAMEA390648702892).
3-Oxopropanoate => Acetyl-CoA. 3-Oxopropanoate + CoA + NADP+ <=> Acetyl-CoA + CO2 + NADPH + H+ (R00706, EC 1.2.1.18). Catalysed by malonate-semialdehyde dehydrogenase (acetylating) / methylmalonate-semialdehyde dehydrogenase: mmsA_1, mmsA_2, mmsA_3.
Glycerone phosphate => D-Glyceraldehyde 3-phosphate. D-Glyceraldehyde 3-phosphate <=> Glycerone phosphate (R01015, EC 5.3.1.1). Catalysed by triosephosphate isomerase (TIM): tpiA (SAMEA390648700194).
myo-Inositol 4-phosphate => myo-Inositol. myo-Inositol 4-phosphate + H2O <=> myo-Inositol + Orthophosphate (R01186, EC 3.1.3.25). Catalysed by myo-inositol-1(or 4)-monophosphatase: suhB2, suhB3.

This pathway is Inositol phosphate metabolism - Bordetella trematum.
KEGG pathway btrm00562
Class: Metabolism > Carbohydrate metabolism
